MapMan bin: RNA processing > pre-mRNA splicing > U2-type-intron-specific major spliceosome > U2 small nuclear ribonucleoprotein particle (snRNP) > protein factor (U2A)
Species: Utricularia gibba
Database: MapMan bin assignment (PLAZA 5.0)
Identifier: 16.2.1.2.1
Parent bin: RNA processing > pre-mRNA splicing > U2-type-intron-specific major spliceosome > U2 small nuclear ribonucleoprotein particle (snRNP)

Genes assigned to this bin (1):
- unitig_8.g3047
